Pathway: Biotin metabolism - Zhongshania aliphaticivorans
KEGG pathway zal00780
Organism: Zhongshania aliphaticivorans (Prokaryotes > Bacteria > other Gammaproteobacteria > Zhongshania)
The steps and any description are KEGG's general ones. This genome's genes are matched to them by orthology.
Only part of this genome's gene assignments is listed here.
Class: Metabolism > Metabolism of cofactors and vitamins

[Biotin biosynthesis, pimeloyl-ACP/CoA => biotin (module M00123, complete in this genome)]
1) Pimeloyl-[acyl-carrier protein] => 8-Amino-7-oxononanoate. Pimeloyl-[acyl-carrier protein] + L-Alanine <=> 8-Amino-7-oxononanoate + Acyl-carrier protein + CO2 (R10124, EC 2.3.1.47). Catalysed by 8-amino-7-oxononanoate synthase: AZF00_04425.
2) New starting compound: Pimeloyl-CoA => 8-Amino-7-oxononanoate. Pimeloyl-CoA + L-Alanine <=> 8-Amino-7-oxononanoate + CoA + CO2 (R03210, EC 2.3.1.47). Catalysed by 8-amino-7-oxononanoate synthase: AZF00_04425.
3) 8-Amino-7-oxononanoate => 7,8-Diaminononanoate. S-Adenosyl-L-methionine + 8-Amino-7-oxononanoate <=> S-Adenosyl-4-methylthio-2-oxobutanoate + 7,8-Diaminononanoate (R03231, EC 2.6.1.62). Catalysed by adenosylmethionine---8-amino-7-oxononanoate aminotransferase: AZF00_10855.
4) 7,8-Diaminononanoate => Dethiobiotin. ATP + 7,8-Diaminononanoate + CO2 <=> ADP + Orthophosphate + Dethiobiotin (R03182, EC 6.3.3.3). Catalysed by dethiobiotin synthetase: AZF00_04450.
5) Dethiobiotin => Biotin. Dethiobiotin + Sulfur donor + 2 S-Adenosyl-L-methionine + 2 e- + 2 H+ <=> Biotin + 2 L-Methionine + 2 5'-Deoxyadenosine (R01078, EC 2.8.1.6). Catalysed by biotin synthase: AZF00_04420.

[Pimeloyl-ACP biosynthesis, BioC-BioH pathway, malonyl-ACP => pimeloyl-ACP (module M00572, partly present)]
1) Malonyl-[acyl-carrier protein] => Malonyl-[acp] methyl ester. S-Adenosyl-L-methionine + Malonyl-[acyl-carrier protein] <=> S-Adenosyl-L-homocysteine + Malonyl-[acp] methyl ester (R09543, EC 2.1.1.197). Catalysed by malonyl-CoA O-methyltransferase: AZF00_04430.
2) Malonyl-[acp] methyl ester => 3-Ketoglutaryl-[acp] methyl ester. Malonyl-[acp] methyl ester + Malonyl-[acyl-carrier protein] <=> 3-Ketoglutaryl-[acp] methyl ester + CO2 + Acyl-carrier protein (R10115, EC 2.3.1.179, 2.3.1.41). Catalysed by 3-oxoacyl-[acyl-carrier-protein] synthase I: AZF00_02300; 3-oxoacyl-[acyl-carrier-protein] synthase II: AZF00_09515.
3) 3-Ketoglutaryl-[acp] methyl ester => 3-Hydroxyglutaryl-[acp] methyl ester. 3-Ketoglutaryl-[acp] methyl ester + NADPH + H+ <=> 3-Hydroxyglutaryl-[acp] methyl ester + NADP+ (R10116, EC 1.1.1.100). Catalysed by 3-oxoacyl-[acyl-carrier protein] reductase: AZF00_00640, AZF00_05330, fabG (AZF00_09525), AZF00_10805, fabG (AZF00_13190).
4) 3-Hydroxyglutaryl-[acp] methyl ester => Enoylglutaryl-[acp] methyl ester. 3-Hydroxyglutaryl-[acp] methyl ester <=> Enoylglutaryl-[acp] methyl ester + H2O (R10117, EC 4.2.1.59). Catalysed by 3-hydroxyacyl-[acyl-carrier-protein] dehydratase: AZF00_12440.
5) Enoylglutaryl-[acp] methyl ester => Glutaryl-[acp] methyl ester. Reaction R10118.
6) Glutaryl-[acp] methyl ester => 3-Ketopimeloyl-[acp] methyl ester. Glutaryl-[acp] methyl ester + Malonyl-[acyl-carrier protein] <=> 3-Ketopimeloyl-[acp] methyl ester + CO2 + Acyl-carrier protein (R10119, EC 2.3.1.179, 2.3.1.41). Catalysed by 3-oxoacyl-[acyl-carrier-protein] synthase I: AZF00_02300; 3-oxoacyl-[acyl-carrier-protein] synthase II: AZF00_09515.
7) 3-Ketopimeloyl-[acp] methyl ester => 3-Hydroxypimeloyl-[acp] methyl ester. 3-Ketopimeloyl-[acp] methyl ester + NADPH + H+ <=> 3-Hydroxypimeloyl-[acp] methyl ester + NADP+ (R10120, EC 1.1.1.100). Catalysed by 3-oxoacyl-[acyl-carrier protein] reductase: AZF00_00640, AZF00_05330, fabG, AZF00_10805.
8) 3-Hydroxypimeloyl-[acp] methyl ester => Enoylpimeloyl-[acp] methyl ester. 3-Hydroxypimeloyl-[acp] methyl ester <=> Enoylpimeloyl-[acp] methyl ester + H2O (R10121, EC 4.2.1.59). Catalysed by 3-hydroxyacyl-[acyl-carrier-protein] dehydratase: AZF00_12440.
9) Enoylpimeloyl-[acp] methyl ester => Pimeloyl-[acyl-carrier protein] methyl ester. Reaction R10122.
10) Pimeloyl-[acyl-carrier protein] methyl ester => Pimeloyl-[acyl-carrier protein]. Reaction R09725.

[Further reactions]
8-Amino-7-(carboxyamino)nonanoate => Dethiobiotin. 8-Amino-7-(carboxyamino)nonanoate + ATP <=> Dethiobiotin + ADP + Orthophosphate (R12934, EC 6.3.3.3). Catalysed by dethiobiotin synthetase: AZF00_04450.
Biotin => Biotinyl-5'-AMP. ATP + Biotin <=> Diphosphate + Biotinyl-5'-AMP (R01074, EC 6.3.4.15). Catalysed by BirA family transcriptional regulator, biotin operon repressor / biotin---[acetyl-CoA-carboxylase] ligase: AZF00_02035.
Biotinyl-5'-AMP => Holo-[carboxylase]. Biotinyl-5'-AMP + Apo-[carboxylase] <=> AMP + Holo-[carboxylase] (R05145, EC 6.3.4.15). Catalysed by BirA family transcriptional regulator, biotin operon repressor / biotin---[acetyl-CoA-carboxylase] ligase: AZF00_02035.

[Modules complete in this genome]
Biotin biosynthesis, pimeloyl-ACP/CoA => biotin (M00123)
